Organism: Phnomibacter ginsenosidimutans. Proteins placed by automatic annotation (unreviewed entries).

Sub-pathway: IMP from 5-formamido-1-(5-phospho-D-ribosyl)imidazole-4-carboxamide
Step 1 of 1: IMP cyclohydrolase (EC 3.5.4.10); phosphoribosylaminoimidazolecarboxamide formyltransferase (EC 2.1.2.3). Genes: purH (GLV81_16905, A0A6I6GWS4)
  IMP + H2O = 5-formamido-1-(5-phospho-D-ribosyl)imidazole-4-carboxamide [RHEA:18445]
  (6R)-10-formyltetrahydrofolate + 5-amino-1-(5-phospho-beta-D-ribosyl)imidazole-4-carboxamide = 5-formamido-1-(5-phospho-D-ribosyl)imidazole-4-carboxamide + (6S)-5,6,7,8-tetrahydrofolate [RHEA:22192]

Sub-pathway: N(1)-(5-phospho-D-ribosyl)glycinamide from 5-phospho-alpha-D-ribose 1-diphosphate
Step 2 of 2: phosphoribosylamine--glycine ligase (EC 6.3.4.13). Genes: purD (GLV81_02275, A0A6I6G4S4)
  5-phospho-beta-D-ribosylamine + glycine + ATP = N(1)-(5-phospho-beta-D-ribosyl)glycinamide + ADP + phosphate + H(+) [RHEA:17453]

Sub-pathway: N(2)-formyl-N(1)-(5-phospho-D-ribosyl)glycinamide from N(1)-(5-phospho-D-ribosyl)glycinamide (10-formyl THF route)
Step 1 of 1: phosphoribosylglycinamide formyltransferase 1 (EC 2.1.2.2). Genes: purN (GLV81_16095, A0A6I6GR25)
  N(1)-(5-phospho-beta-D-ribosyl)glycinamide + (6R)-10-formyltetrahydrofolate = N(2)-formyl-N(1)-(5-phospho-beta-D-ribosyl)glycinamide + (6S)-5,6,7,8-tetrahydrofolate + H(+) [RHEA:15053]

Sub-pathway: 5-amino-1-(5-phospho-D-ribosyl)imidazole from N(2)-formyl-N(1)-(5-phospho-D-ribosyl)glycinamide
Step 1 of 2: phosphoribosylformylglycinamidine synthase (EC 6.3.5.3). Genes: purS (GLV81_13585, A0A6I6G8E8), purL (GLV81_14080, A0A6I6H3M3)
  N(2)-formyl-N(1)-(5-phospho-beta-D-ribosyl)glycinamide + L-glutamine + ATP + H2O = 2-formamido-N(1)-(5-O-phospho-beta-D-ribosyl)acetamidine + L-glutamate + ADP + phosphate + H(+) [RHEA:17129]
Step 1 of 2: phosphoribosylformylglycinamidine synthase (EC 6.3.5.3); glutaminase (EC 3.5.1.2). Genes: purQ (GLV81_05510, A0A6I6GYL7)
  N(2)-formyl-N(1)-(5-phospho-beta-D-ribosyl)glycinamide + L-glutamine + ATP + H2O = 2-formamido-N(1)-(5-O-phospho-beta-D-ribosyl)acetamidine + L-glutamate + ADP + phosphate + H(+) [RHEA:17129]
  L-glutamine + H2O = L-glutamate + NH4(+) [RHEA:15889]
Step 2 of 2: phosphoribosylformylglycinamidine cyclo-ligase (EC 6.3.3.1). Genes: GLV81_07165 (A0A6I6GY36)
  2-formamido-N(1)-(5-O-phospho-beta-D-ribosyl)acetamidine + ATP = 5-amino-1-(5-phospho-beta-D-ribosyl)imidazole + ADP + phosphate + H(+) [RHEA:23032]

Sub-pathway: 5-amino-1-(5-phospho-D-ribosyl)imidazole-4-carboxylate from 5-amino-1-(5-phospho-D-ribosyl)imidazole (N5-CAIR route)
Step 1 of 2: 5-(carboxyamino)imidazole ribonucleotide synthase (EC 6.3.4.18). Genes: purK (GLV81_08710, A0A6I6G9F2)
  5-amino-1-(5-phospho-beta-D-ribosyl)imidazole + hydrogencarbonate + ATP = 5-carboxyamino-1-(5-phospho-D-ribosyl)imidazole + ADP + phosphate + 2 H(+) [RHEA:19317]
Step 2 of 2: 5-(carboxyamino)imidazole ribonucleotide mutase (EC 5.4.99.18). Genes: purE (GLV81_08690, A0A6I6GCZ9)
  5-carboxyamino-1-(5-phospho-D-ribosyl)imidazole + H(+) = 5-amino-1-(5-phospho-D-ribosyl)imidazole-4-carboxylate [RHEA:13193]

Sub-pathway: 5-amino-1-(5-phospho-D-ribosyl)imidazole-4-carboxamide from 5-amino-1-(5-phospho-D-ribosyl)imidazole-4-carboxylate
Step 1 of 2: phosphoribosylaminoimidazolesuccinocarboxamide synthase (EC 6.3.2.6). Genes: purC (GLV81_14540, A0A6I6H3Y2)
  5-amino-1-(5-phospho-D-ribosyl)imidazole-4-carboxylate + L-aspartate + ATP = (2S)-2-[5-amino-1-(5-phospho-beta-D-ribosyl)imidazole-4-carboxamido]succinate + ADP + phosphate + 2 H(+) [RHEA:22628]
Step 2 of 2: adenylosuccinate lyase (EC 4.3.2.2). Genes: purB (GLV81_07020, A0A6I6GLR6)
  (2S)-2-[5-amino-1-(5-phospho-beta-D-ribosyl)imidazole-4-carboxamido]succinate = 5-amino-1-(5-phospho-beta-D-ribosyl)imidazole-4-carboxamide + fumarate [RHEA:23920]
  N(6)-(1,2-dicarboxyethyl)-AMP = fumarate + AMP [RHEA:16853]

Pathway: IMP biosynthesis via de novo pathway (purine metabolism) in Phnomibacter ginsenosidimutans.
